A KEGG organism pathway
Organism: Pseudoalteromonas tetraodonis (Prokaryotes > Bacteria > other Gammaproteobacteria > Pseudoalteromonas)
The steps and any description are KEGG's general ones. This genome's genes are matched to them by orthology.

Reactions
UDP-alpha-D-galactose <=> UDP-glucose. UDP-glucose <=> UDP-alpha-D-galactose (R00291, EC 5.1.3.2). Catalysed by UDP-glucose 4-epimerase: galE (PTET_a0380).
D-Galactonate => 2-Dehydro-3-deoxy-D-galactonate. D-Galactonate <=> 2-Dehydro-3-deoxy-D-galactonate + H2O (R03033, EC 4.2.1.6). Catalysed by galactonate dehydratase: PTET_a3213.
D-Tagatose 6-phosphate <=> D-Tagatose 1,6-bisphosphate. D-Tagatose 6-phosphate + ATP <=> D-Tagatose 1,6-bisphosphate + ADP (R03236, EC 2.7.1.11). Catalysed by 6-phosphofructokinase 1: pfkA (PTET_a1781).
D-Tagatose 6-phosphate <=> D-Tagatose 1,6-bisphosphate. CTP + D-Tagatose 6-phosphate <=> CDP + D-Tagatose 1,6-bisphosphate (R03237, EC 2.7.1.11). Catalysed by 6-phosphofructokinase 1: pfkA.
D-Tagatose 6-phosphate <=> D-Tagatose 1,6-bisphosphate. UTP + D-Tagatose 6-phosphate <=> UDP + D-Tagatose 1,6-bisphosphate (R03238, EC 2.7.1.11). Catalysed by 6-phosphofructokinase 1: pfkA.
D-Tagatose 6-phosphate <=> D-Tagatose 1,6-bisphosphate. ITP + D-Tagatose 6-phosphate <=> IDP + D-Tagatose 1,6-bisphosphate (R03239, EC 2.7.1.11). Catalysed by 6-phosphofructokinase 1: pfkA.
alpha-D-Glucose <=> alpha-D-Glucose 6-phosphate. ATP + alpha-D-Glucose <=> ADP + alpha-D-Glucose 6-phosphate (R01786, EC 2.7.1.2). Catalysed by glucokinase: glk (PTET_a1613).
Sucrose => D-Glucose + D-Fructose. Sucrose + H2O <=> D-Fructose + D-Glucose (R00801, EC 3.2.1.20). Catalysed by alpha-glucosidase: malZ (PTET_a1592), malZ (PTET_a3310).
D-Glucose 1-phosphate <=> UDP-glucose. UTP + D-Glucose 1-phosphate <=> Diphosphate + UDP-glucose (R00289, EC 2.7.7.9). Catalysed by UTP--glucose-1-phosphate uridylyltransferase: galU (PTET_a0504), galU (PTET_a1460), galU (PTET_a2621).
D-Glucose 1-phosphate <=> alpha-D-Glucose 6-phosphate (R00959, EC 5.4.2.2). Catalysed by phosphoglucomutase: pgm (PTET_a1858).

The pathway described above: Galactose metabolism - Pseudoalteromonas tetraodonis
KEGG pathway ptd00052
Class: Metabolism > Carbohydrate metabolism
